Pathway: Steroid hormone biosynthesis - Oculina patagonica
KEGG pathway opg00140
Organism: Oculina patagonica
The steps and any description are KEGG's general ones. This genome's genes are matched to them by orthology.
Only part of this genome's gene assignments is listed here.
Class: Metabolism > Lipid metabolism

Steroid hormones derived from cholesterol are a class of biologically active compounds in vertebrates. The cholesterol side-chain cleavage enzyme CYP11A1 catalyzes conversion of cholesterol, a C27 compound, to the first C21 steroid, pregnenolone, which is converted by a bifunctional enzyme complex to the gestagen hormone, progesterone. Pregnenolone and progesterone are the starting materials for the three groups of steroids: C21 steroids of glucocorticoids and mineralocorticoids, C19 steroids of androgens, and C18 steroids of estrogens. (i) Progesterone is converted by hydroxylations at carbons 21 and 11 to corticosterone, which is further modified by hydroxylation and oxydoreduction at carbon 18 to yield aldosterone, a mineralcorticoid. Cortisol, the main glucocorticoid, is formed from 17alpha-hydroxyprogesterone with 11-deoxycortisol as an intermediate. (ii) Male hormone testosterone is formed from pregnenolone by two pathways, delta5 pathway via dehydroepiandrosterone and delta4 pathway via androstenedione. The enzyme CYP17A1 is responsible for the 17,20 lyase and 17alpha-hydroxylase activities in respective pathways. (iii) Female hormones estrone and estradiol are formed from testosterone and 4-androstene-3,17-dione by oxidative removal of the C19 methyl group and subsequent aromatization of ring A. In addition to these three groups, recent studies show that there is another group, termed neurosteroids, synthesized in the brain rather than the peripheral endocrine gland.

Reactions
Pregnenolone => 3beta-Hydroxypregn-5-en-20-one sulfate. Pregnenolone + Sulfate <=> 3beta-Hydroxypregn-5-en-20-one sulfate + H2O (R08942, EC 3.1.6.2). Catalysed by steryl-sulfatase: LOC144642875 (144642875), LOC144642878 (144642878), LOC144642915 (144642915), LOC144642916 (144642916).
Cholesterol => Cholesterol sulfate. Cholesterol + Sulfate <=> Cholesterol sulfate + H2O (R08941, EC 3.1.6.2). Catalysed by steryl-sulfatase: LOC144642875, LOC144642878, LOC144642915, LOC144642916.
Dehydroepiandrosterone sulfate => Dehydroepiandrosterone. Dehydroepiandrosterone sulfate + H2O <=> Dehydroepiandrosterone + Sulfate (R03404, EC 3.1.6.2). Catalysed by steryl-sulfatase: LOC144642875, LOC144642878, LOC144642915, LOC144642916.
